Organism: Zea mays

Ligands in cell-cell communication lists:
A0A317Y2L0: listed by PlantPhoneDB; from orthologs
B6SVD4: listed by PlantPhoneDB; from orthologs

Receptor: A0A3L6DQE6